7,8-dihydroneopterin triphosphate biosynthesis in Flavobacterium album

Class: Cofactor biosynthesis. Proteins placed by automatic annotation (unreviewed entries).

Sub-pathway: 7,8-dihydroneopterin triphosphate from GTP
Step 1 of 1: GTP cyclohydrolase I (EC 3.5.4.16). Genes: folE (HYN59_09715, A0A2S1QYB1)
  GTP + H2O = 7,8-dihydroneopterin 3'-triphosphate + formate + H(+) [RHEA:17473]
